Organism: Candidatus Sulfurimonas marisnigri. Proteins placed by automatic annotation (unreviewed entries).

Member: 6-carboxytetrahydropterin synthase (EC 4.1.2.50). Genes: HUE87_11405 (A0A7S7M0Q9)
  7,8-dihydroneopterin 3'-triphosphate + H2O = 6-carboxy-5,6,7,8-tetrahydropterin + triphosphate + acetaldehyde + 2 H(+) [RHEA:27966]
Member: 7-carboxy-7-deazaguanine synthase (EC 4.3.99.3). Genes: queE (HUE87_11410, A0A7S7M3D1)
  6-carboxy-5,6,7,8-tetrahydropterin + H(+) = 7-carboxy-7-carbaguanine + NH4(+) [RHEA:27974]
Member: 7-cyano-7-deazaguanine synthase (EC 6.3.4.20). Genes: queC (HUE87_06555, A0A7S7LZT4)
  7-carboxy-7-carbaguanine + NH4(+) + 2 ATP = 7-cyano-7-carbaguanine + 2 AMP + 2 diphosphate + 2 H(+) [RHEA:27982]

Pathway: 7-cyano-7-deazaguanine biosynthesis (purine metabolism) in Candidatus Sulfurimonas marisnigri.
